Isopentenyl diphosphate biosynthesis via mevalonate pathway in Thermothelomyces thermophilus ATCC 42464

Class: Isoprenoid biosynthesis. Proteins placed by automatic annotation (unreviewed entries).

Sub-pathway: isopentenyl diphosphate from (R)-mevalonate
Step 1 of 3: mevalonate kinase (EC 2.7.1.36). Genes: MYCTH_66022 (G2Q8J6), MYCTH_71219 (G2QJ54)
  (R)-mevalonate + ATP = (R)-5-phosphomevalonate + ADP + H(+) [RHEA:17065]
Step 2 of 3: phosphomevalonate kinase (EC 2.7.4.2). Genes: MYCTH_38472 (G2Q6J9)
  (R)-5-phosphomevalonate + ATP = (R)-5-diphosphomevalonate + ADP [RHEA:16341]
Step 3 of 3: diphosphomevalonate decarboxylase (EC 4.1.1.33). Genes: MYCTH_83048 (G2QFR5)
  (R)-5-diphosphomevalonate + ATP = isopentenyl diphosphate + ADP + CO2 + phosphate [RHEA:23732]
